RNA biosynthesis > RNA polymerase I-dependent transcription > TFIf basal transcription factor heterodimer > small subunit
Lactuca sativa, MapMan bin assignment (PLAZA 5.0)

Identifier: 15.2.5.1
Parent bin: RNA biosynthesis > RNA polymerase I-dependent transcription > TFIf basal transcription factor heterodimer

Genes assigned to this bin (1):
- Lsat_1_v5_gn_2_95001
